Organism: Neobacillus notoginsengisoli. Proteins placed by automatic annotation (unreviewed entries).

Sub-pathway: GMP from XMP (L-Gln route)
Step 1 of 1: GMP synthase (glutamine-hydrolyzing) (EC 6.3.5.2). Genes: guaA (D1B31_21955, A0A417YFJ6)
  XMP + L-glutamine + ATP + H2O = GMP + L-glutamate + AMP + diphosphate + 2 H(+) [RHEA:11680]

Pathway: GMP biosynthesis (purine metabolism) in Neobacillus notoginsengisoli.
